Peptidoglycan biosynthesis - Brevibacillus choshinensis
KEGG pathway bchs00550
Organism: Brevibacillus choshinensis (Prokaryotes > Bacteria > Bacilli > Brevibacillus)
The steps and any description are KEGG's general ones. This genome's genes are matched to them by orthology.
Only part of this genome's gene assignments is listed here.
Class: Metabolism > Glycan biosynthesis and metabolism

Peptidoglycan is a macromolecule made of long aminosugar strands cross-linked by short peptides. It forms the cell wall in bacteria surrounding the cytoplasmic membrane. The glycan strands are typically comprised of repeating N-acetylglucosamine (GlcNAc) and N-acetylmuramic acid (MurNAc) disaccharides. Each MurNAc is linked to a peptide of three to five amino acid residues. Disaccharide subunits are first assembled on the cytoplasmic side of the bacterial membrane on a polyisoprenoid anchor (lipid I and II). Polymerization of disaccharide subunits by transglycosylases and cross-linking of glycan strands by transpeptidases occur on the other side of the membrane. Bacterial cell wall biosynthesis inhibitors form a major class of antibiotics.

Reactions:
- UDP-N-acetyl-alpha-D-glucosamine => UDP-N-acetyl-3-(1-carboxyvinyl)-D-glucosamine. Phosphoenolpyruvate + UDP-N-acetyl-alpha-D-glucosamine <=> UDP-N-acetyl-3-(1-carboxyvinyl)-D-glucosamine + Orthophosphate (R00660, EC 2.5.1.7). Catalysed by UDP-N-acetylglucosamine 1-carboxyvinyltransferase: murA (JNE38_19455), murA (JNE38_28645), JNE38_28945.
- UDP-N-acetyl-3-(1-carboxyvinyl)-D-glucosamine => UDP-N-acetylmuramate. UDP-N-acetylmuramate + NAD+ <=> UDP-N-acetyl-3-(1-carboxyvinyl)-D-glucosamine + NADH + H+ (R03191, EC 1.3.1.98). Catalysed by UDP-N-acetylmuramate dehydrogenase: murB (JNE38_19460).
- UDP-N-acetylmuramate => UDP-N-acetylmuramoyl-L-alanine. ATP + UDP-N-acetylmuramate + L-Alanine <=> ADP + Orthophosphate + UDP-N-acetylmuramoyl-L-alanine (R03193, EC 6.3.2.8). Catalysed by UDP-N-acetylmuramate--alanine ligase: JNE38_09825.
- UDP-N-acetylmuramoyl-L-alanine => UDP-N-acetylmuramoyl-L-alanyl-D-glutamate. ATP + UDP-N-acetylmuramoyl-L-alanine + D-Glutamate <=> ADP + Orthophosphate + UDP-N-acetylmuramoyl-L-alanyl-D-glutamate (R02783, EC 6.3.2.9). Catalysed by UDP-N-acetylmuramoylalanine--D-glutamate ligase: JNE38_19475.
- UDP-N-acetylmuramoyl-L-alanyl-gamma-D-glutamyl-L-lysine + D-Alanyl-D-alanine => UDPMurNAc(oyl-L-Ala-D-gamma-Glu-L-Lys-D-Ala-D-Ala). ATP + UDP-N-acetylmuramoyl-L-alanyl-gamma-D-glutamyl-L-lysine + D-Alanyl-D-alanine <=> ADP + Orthophosphate + UDPMurNAc(oyl-L-Ala-D-gamma-Glu-L-Lys-D-Ala-D-Ala) (R04573, EC 6.3.2.10). Catalysed by UDP-N-acetylmuramoyl-tripeptide--D-alanyl-D-alanine ligase: JNE38_10375, JNE38_10785.
- UDPMurNAc(oyl-L-Ala-D-gamma-Glu-L-Lys-D-Ala-D-Ala) + di-trans,poly-cis-Undecaprenyl phosphate => MurAc(oyl-L-Ala-D-gamma-Glu-L-Lys-D-Ala-D-Ala)-diphospho-undecaprenol. UDPMurNAc(oyl-L-Ala-D-gamma-Glu-L-Lys-D-Ala-D-Ala) + di-trans,poly-cis-Undecaprenyl phosphate <=> UMP + MurAc(oyl-L-Ala-D-gamma-Glu-L-Lys-D-Ala-D-Ala)-diphospho-undecaprenol (R05629, EC 2.7.8.13). Catalysed by phospho-N-acetylmuramoyl-pentapeptide-transferase: JNE38_19480.
- MurAc(oyl-L-Ala-D-gamma-Glu-L-Lys-D-Ala-D-Ala)-diphospho-undecaprenol => Undecaprenyl-diphospho-N-acetylmuramoyl-(N-acetylglucosamine)-L-alanyl-gamma-D-glutamyl-L-lysyl-D-alanyl-D-alanine. MurAc(oyl-L-Ala-D-gamma-Glu-L-Lys-D-Ala-D-Ala)-diphospho-undecaprenol + UDP-N-acetyl-alpha-D-glucosamine <=> Undecaprenyl-diphospho-N-acetylmuramoyl-(N-acetylglucosamine)-L-alanyl-gamma-D-glutamyl-L-lysyl-D-alanyl-D-alanine + UDP (R05662, EC 2.4.1.227). Catalysed by UDP-N-acetylglucosamine--N-acetylmuramyl-(pentapeptide) pyrophosphoryl-undecaprenol N-acetylglucosamine transferase: JNE38_11940, murG (JNE38_19465).
- UDP-N-acetylmuramoyl-L-alanyl-D-glutamate => UDP-N-acetylmuramoyl-L-alanyl-gamma-D-glutamyl-meso-2,6-diaminopimelate. ATP + UDP-N-acetylmuramoyl-L-alanyl-D-glutamate + meso-2,6-Diaminoheptanedioate <=> ADP + Orthophosphate + UDP-N-acetylmuramoyl-L-alanyl-gamma-D-glutamyl-meso-2,6-diaminopimelate (R02788, EC 6.3.2.13). Catalysed by UDP-N-acetylmuramoyl-L-alanyl-D-glutamate--2,6-diaminopimelate ligase: JNE38_19485.
- UDP-N-acetylmuramoyl-L-alanyl-gamma-D-glutamyl-meso-2,6-diaminopimelate + D-Alanyl-D-alanine => UDP-N-acetylmuramoyl-L-alanyl-D-glutamyl-6-carboxy-L-lysyl-D-alanyl-D-alanine. ATP + UDP-N-acetylmuramoyl-L-alanyl-gamma-D-glutamyl-meso-2,6-diaminopimelate + D-Alanyl-D-alanine <=> ADP + Orthophosphate + UDP-N-acetylmuramoyl-L-alanyl-D-glutamyl-6-carboxy-L-lysyl-D-alanyl-D-alanine (R04617, EC 6.3.2.10). Catalysed by UDP-N-acetylmuramoyl-tripeptide--D-alanyl-D-alanine ligase: JNE38_10375, JNE38_10785.
- UDP-N-acetylmuramoyl-L-alanyl-D-glutamyl-6-carboxy-L-lysyl-D-alanyl-D-alanine + di-trans,poly-cis-Undecaprenyl phosphate => Undecaprenyl-diphospho-N-acetylmuramoyl-L-alanyl-D-glutamyl-meso-2,6-diaminopimeloyl-D-alanyl-D-alanine. UDP-N-acetylmuramoyl-L-alanyl-D-glutamyl-6-carboxy-L-lysyl-D-alanyl-D-alanine + di-trans,poly-cis-Undecaprenyl phosphate <=> UMP + Undecaprenyl-diphospho-N-acetylmuramoyl-L-alanyl-D-glutamyl-meso-2,6-diaminopimeloyl-D-alanyl-D-alanine (R05630, EC 2.7.8.13). Catalysed by phospho-N-acetylmuramoyl-pentapeptide-transferase: JNE38_19480.
- Undecaprenyl-diphospho-N-acetylmuramoyl-L-alanyl-D-glutamyl-meso-2,6-diaminopimeloyl-D-alanyl-D-alanine => Undecaprenyl-diphospho-N-acetylmuramoyl-(N-acetylglucosamine)-L-alanyl-D-glutamyl-meso-2,6-diaminopimeloyl-D-alanyl-D-alanine. Undecaprenyl-diphospho-N-acetylmuramoyl-L-alanyl-D-glutamyl-meso-2,6-diaminopimeloyl-D-alanyl-D-alanine + UDP-N-acetyl-alpha-D-glucosamine <=> Undecaprenyl-diphospho-N-acetylmuramoyl-(N-acetylglucosamine)-L-alanyl-D-glutamyl-meso-2,6-diaminopimeloyl-D-alanyl-D-alanine + UDP (R05032, EC 2.4.1.227). Catalysed by UDP-N-acetylglucosamine--N-acetylmuramyl-(pentapeptide) pyrophosphoryl-undecaprenol N-acetylglucosamine transferase: JNE38_11940, murG.
- UDP-N-acetyl-3-(1-carboxyvinyl)-D-glucosamine => UDP-N-acetylmuramate. UDP-N-acetylmuramate + NADP+ <=> UDP-N-acetyl-3-(1-carboxyvinyl)-D-glucosamine + NADPH + H+ (R03192, EC 1.3.1.98). Catalysed by UDP-N-acetylmuramate dehydrogenase: murB.
- D-Alanine <=> D-Alanyl-D-alanine. ATP + 2 D-Alanine <=> ADP + Orthophosphate + D-Alanyl-D-alanine (R01150, EC 6.3.2.4). Catalysed by D-alanine-D-alanine ligase: JNE38_10770.
- di-trans,poly-cis-Undecaprenol => di-trans,poly-cis-Undecaprenyl phosphate. ATP + di-trans,poly-cis-Undecaprenol <=> ADP + di-trans,poly-cis-Undecaprenyl phosphate (R05626, EC 2.7.1.66). Catalysed by undecaprenol kinase: JNE38_10845.
- trans,trans-Farnesyl diphosphate => di-trans,poly-cis-Undecaprenyl diphosphate. trans,trans-Farnesyl diphosphate + 8 Isopentenyl diphosphate <=> di-trans,poly-cis-Undecaprenyl diphosphate + 8 Diphosphate (R06447, EC 2.5.1.31). Catalysed by undecaprenyl diphosphate synthase: JNE38_17750.
- di-trans,poly-cis-Undecaprenyl diphosphate => di-trans,poly-cis-Undecaprenyl phosphate. di-trans,poly-cis-Undecaprenyl diphosphate + H2O <=> di-trans,poly-cis-Undecaprenyl phosphate + Orthophosphate (R05627, EC 3.6.1.27). Catalysed by undecaprenyl-diphosphatase: JNE38_04075, JNE38_04400; undecaprenyl-diphosphatase: JNE38_14745.

Other genes on the map:
- ftsW (JNE38_11790): putative lipid II flippase FtsW [K03588; EC 2.4.99.28]
- spoVE (JNE38_19470): stage V sporulation protein E [K03588; EC 2.4.99.28]
- JNE38_13370: transglycosylase domain-containing protein [K04478; EC 2.4.99.28]
- JNE38_08430: penicillin-binding protein [K05515; EC 3.4.16.4]
- JNE38_25280: penicillin-binding protein [K05515; EC 3.4.16.4]
- JNE38_09890: rod shape-determining protein RodA [K05837; EC 2.4.99.28]
- JNE38_00230: D-alanyl-D-alanine carboxypeptidase [K07258; EC 3.4.16.4]
- JNE38_12380: D-alanyl-D-alanine carboxypeptidase [K07258; EC 3.4.16.4]
- JNE38_12470: D-alanyl-D-alanine carboxypeptidase [K07258; EC 3.4.16.4]
- JNE38_15280: D-alanyl-D-alanine carboxypeptidase [K07258; EC 3.4.16.4]
- JNE38_29775: D-alanyl-D-alanine carboxypeptidase [K07258; EC 3.4.16.4]
- dacB (JNE38_15655): D-alanyl-D-alanine carboxypeptidase/D-alanyl-D-alanine-endopeptidase [K07259; EC 3.4.16.4, 3.4.21.-]
- JNE38_14005: D-alanyl-D-alanine carboxypeptidase family protein [K07260; EC 3.4.17.14]
- JNE38_18530: M15 family metallopeptidase [K07260; EC 3.4.17.14]
- JNE38_22425: PBP1A family penicillin-binding protein [K12555; EC 2.4.99.28, 3.4.16.4]
- JNE38_29050: PBP1A family penicillin-binding protein [K21464; EC 2.4.99.28, 3.4.16.4]
- JNE38_07150: beta-lactamase family protein [K21469; EC 3.4.16.4]
- JNE38_08205: serine hydrolase [K21469; EC 3.4.16.4]
- JNE38_08490: serine hydrolase [K21469; EC 3.4.16.4]
